UDP-N-acetyl-alpha-D-glucosamine biosynthesis in Ciconia maguari

Class: Nucleotide-sugar biosynthesis. Proteins placed by automatic annotation (unreviewed entries).

Sub-pathway: N-acetyl-alpha-D-glucosamine 1-phosphate from alpha-D-glucosamine 6-phosphate (route I)
Step 1 of 2: glucosamine-phosphate N-acetyltransferase (EC 2.3.1.4). Genes: Gnpnat1 (CICMAG_R03423, A0A7L0AMT2)
  D-glucosamine 6-phosphate + acetyl-CoA = N-acetyl-D-glucosamine 6-phosphate + CoA + H(+) [RHEA:10292]
Step 2 of 2: phosphoacetylglucosamine mutase (EC 5.4.2.3). Genes: Pgm3 (CICMAG_R10404, A0A7L0BA07)
  N-acetyl-alpha-D-glucosamine 1-phosphate = N-acetyl-D-glucosamine 6-phosphate [RHEA:23804]

Sub-pathway: alpha-D-glucosamine 6-phosphate from D-fructose 6-phosphate
Step 1 of 1: glutamine--fructose-6-phosphate transaminase (isomerizing) (EC 2.6.1.16). Genes: Gfpt1 (CICMAG_R00381, A0A7L0ADJ1), Gfpt2 (CICMAG_R07246, A0A7L0AE58)
  D-fructose 6-phosphate + L-glutamine = D-glucosamine 6-phosphate + L-glutamate [RHEA:13237]
